Phenylalanine metabolism in Leuconostoc mesenteroides subsp mesenteroides ATCC 8293
Subsystem of AGORA2 Leuconostoc mesenteroides subsp mesenteroides ATCC 8293, a genome-scale metabolic model of Leuconostoc mesenteroides subsp mesenteroides ATCC 8293, version 2.01. It holds 12 reactions and 15 genes.
Reactions are grouped by the subsystem they have in other AGORA2 strains.

1. 3-deoxy-D-arabino-heptulosonate 7-phosphate synthetase, EC 4.1.2.15
   D-Erythrose 4-phosphate + Water + Phosphoenolpyruvate → 2-Dehydro-3-deoxy-D-arabino-heptonate 7-phosphate + hydrogenphosphate  (cytoplasm)
   Genes: unknown genes and aroF [LEUM_RS05695]

2. 3-dehydroquinate synthase, EC 4.2.3.4
   2-Dehydro-3-deoxy-D-arabino-heptonate 7-phosphate → 3-Dehydroquinate + hydrogenphosphate  (cytoplasm)
   Genes: aroB [WP_011679900.1] or aroB [LEUM_RS05690]

3. 3-dehydroquinate dehydratase, irreversible, EC 4.2.1.10
   3-Dehydroquinate → 3-Dehydroshikimate + Water  (cytoplasm)
   Genes: LEUM_RS05660

4. shikimate dehydrogenase, EC 1.1.1.25
   3-Dehydroshikimate + proton + Nicotinamide adenine dinucleotide phosphate - reduced ⇌ Nicotinamide adenine dinucleotide phosphate + Shikimate  (cytoplasm)
   Genes: aroE [LEUM_RS05700] or aroE [WP_011679902.1]

5. shikimate kinase, EC 2.7.1.71
   ATP + Shikimate → ADP + proton + Shikimate 5-phosphate  (cytoplasm)
   Genes: 203120.7.1159_1_10.peg

6. 3-phosphoshikimate 1-carboxyvinyltransferase, EC 2.5.1.19
   Phosphoenolpyruvate + Shikimate 5-phosphate ⇌ 5-O-(1-Carboxyvinyl)-3-phosphoshikimate + hydrogenphosphate  (cytoplasm)
   Genes: 203120.7.1161_6.peg

7. chorismate synthase, EC 4.2.3.5
   5-O-(1-Carboxyvinyl)-3-phosphoshikimate → chorismate + hydrogenphosphate  (cytoplasm)
   Genes: 203120.7.1162.peg

8. chorismate mutase, EC 5.4.99.5
   chorismate → Prephenate  (cytoplasm)
   Genes: 203120.7.1159_1_10.peg

9. L-arogenate:2-oxoglutarate aminotransferase, EC 2.6.1.57
   L-Arogenate + Oxaloacetate ⇌ L-aspartate + Prephenate  (cytoplasm)
   Genes: 203120.7.1344_18.peg or 203120.7.1368_21_16.peg or 203120.7.1368_21_16.peg or 203120.7.1373_21.peg or 203120.7.1536_17_20.peg or 203120.7.1536_17_20.peg or 203120.7.1806_18.peg or 203120.7.986_21.peg

10. 2-oxopent-4-enoate hydratase, EC 4.2.1.80
   Water + 2-Oxopent-4-enoate → 4-Hydroxy-2-oxopentanoate  (cytoplasm)
   Genes: LEUM_RS10005 [WP_010280823.1]

11. Phenylalanine Transaminase, EC 2.6.1.1, 2.6.1.42, 2.6.1.5, 2.6.1.57, 2.6.1.58, 2.6.1.9
   2-Oxoglutarate + L-phenylalanine ⇌ L-glutamate + keto-phenylpyruvate  (cytoplasm)
   Genes: 203120.7.1344_18.peg or 203120.7.1368_21_16.peg or 203120.7.1368_21_16.peg or 203120.7.1373_21.peg or 203120.7.1536_17_20.peg or 203120.7.1536_17_20.peg or 203120.7.1806_18.peg or 203120.7.986_21.peg

12. L-Phenylalanine Carboxy-Lyase, EC 4.1.1.28, 4.1.1.53
   proton + L-phenylalanine → Carbon dioxide + 2-phenylethanamine  (cytoplasm)
   Genes: ppcA [WP_011680311.1]